Organism: Camelina sativa
Source: PlantRegMap
Method: promoter motif matches that lie in conserved elements or pass the FunTFBS conservation filter

Targets with a functional binding site (FunTFBS) (18):
Csa14g014660, Csa04g063110, Csa09g095180, Csa15g003230, Csa03g062320, Csa10g049610, Csa15g048520, Csa02g016020, Csa15g021020, Csa20g002690, Csa09g067620, Csa06g033830, Csa11g028130, Csa17g076670, Csa03g032510, Csa05g035740, Csa01g022090, Csa14g053130

Regulon: Csa02g045180 targets
